Organism: Lautropia mirabilis NCTC12852, genome GCF_900637555.1 (Betaproteobacteria); 5 of 8 orthologous groups of one pathway present.

- dxs, Deoxyxylulose-5-phosphate synthase (COG1154; EC 2.2.1.7): EL249_RS11320 (WP_005672245.1, 631 aa)
  D-glyceraldehyde 3-phosphate + pyruvate + H(+) = 1-deoxy-D-xylulose 5-phosphate + CO2
- pdxA, 4-hydroxy-L-threonine phosphate dehydrogenase PdxA (COG1995; EC 1.1.1.262): EL249_RS03055 (WP_267878750.1, 319 aa)
  4-(phosphooxy)-L-threonine + NAD(+) = 3-amino-2-oxopropyl phosphate + CO2 + NADH
- pdxJ, Pyridoxine 5'-phosphate synthase PdxJ (COG0854; EC 2.6.99.2): EL249_RS09885 (WP_005672721.1, 258 aa)
  3-amino-2-oxopropyl phosphate + 1-deoxy-D-xylulose 5-phosphate = pyridoxine 5'-phosphate + phosphate + 2 H2O + H(+)
- pdxK, Pyridoxal/pyridoxine/pyridoxamine kinase (COG2240; EC 2.7.1.35): EL249_RS09470 (WP_005672862.1, 295 aa)
  pyridoxal + ATP = pyridoxal 5'-phosphate + ADP + H(+)
- pdxH, Pyridoxine/pyridoxamine 5'-phosphate oxidase (COG0259; EC 1.4.3.5): EL249_RS02820 (WP_005674472.1, 213 aa)
  (1) pyridoxamine 5'-phosphate + O2 + H2O = pyridoxal 5'-phosphate + H2O2 + NH4(+). (2) pyridoxine 5'-phosphate + O2 = pyridoxal 5'-phosphate + H2O2
Not found in this genome: PdxB (COG1052), SNZ1 (COG0214), SNZ2 (COG0311)

Pathway or system: Pyridoxal phosphate biosynthesis.
